Organism: Fragaria vesca
Source: MapMan bin assignment (PLAZA 5.0)

Core components (7):
FvH4_1g18620 FvH4_2g29600 FvH4_4g10230 FvH4_5g36690 FvH4_5g39150 FvH4_6g30460 FvH4_6g51092

Accessory assembly components (9):
FvH4_1g21130, FvH4_1g26950, FvH4_2g10180, FvH4_3g19981, FvH4_3g41910, FvH4_5g04530, FvH4_5g17500, FvH4_7g16310, FvH4_7g19210

MapMan bin: Cellular respiration > oxidative phosphorylation > cytochrome c oxidase complex
Identifier: 2.4.5
Parent bin: Cellular respiration > oxidative phosphorylation
Child terms with annotated genes: Cellular respiration > oxidative phosphorylation > cytochrome c oxidase complex > core components (7); Cellular respiration > oxidative phosphorylation > cytochrome c oxidase complex > accessory assembly components (9)
